N-acetylneuraminate and N-acetylmannosamine degradation II in Enterocloster clostridioformis
Subsystem of YL32 (AGStecher/OMM12-Resource), a genome-scale metabolic model of Enterocloster clostridioformis. It holds 6 reactions and 3 genes.

1. N-acetyl-D-glucosamine 2-epimerase (rxn00897_c0), EC 5.1.3.8
   N-Acetyl-D-glucosamine <=> N-Acetyl-D-mannosamine  (cytosol)
   Genes: QQQ99016_1

2. N-Acetylneuraminate pyruvate-lyase (N-acetyl-D-mannosamine-forming) (rxn01322_c0), EC 4.1.3.3
   Neu5Ac <=> Pyruvate + N-Acetyl-D-mannosamine  (cytosol)
   Genes: QQQ98668_1 or QQQ98866_1

3. N-Acetylneuraminate pyruvate-lyase (N-acetyl-D-mannosamine-forming) (rxn15266_c0), EC 4.1.3.3
   5-acetamido-3,5-dideoxy-D-glycero-alpha-D-galacto-non-2-ulopyranosonate <=> Pyruvate + N-Acetyl-D-mannosamine  (cytosol)
   Genes: QQQ98668_1 or QQQ98866_1

4. N-Acetylneuraminate pyruvate-lyase (N-acetyl-D-mannosamine-forming) (rxn15267_c0), EC 4.1.3.3
   5-acetamido-3,5-dideoxy-D-glycero-beta-D-galacto-non-2-ulopyranosonate <=> Pyruvate + N-Acetyl-D-mannosamine  (cytosol)
   Genes: QQQ98668_1 or QQQ98866_1

5. N-acetyl-D-glucosamine 2-epimerase (rxn15161_c0), EC 5.1.3.8
   N-Acetyl-beta-D-glucosamine <=> N-Acetyl-D-mannosamine  (cytosol)
   Genes: QQQ99016_1

6. N-Acyl-D-glucosamine 2-epimerase (rxn06208_c0), EC 5.1.3.8
   N-Acyl-D-glucosamine <=> N-Acyl-D-mannosamine  (cytosol)
   Genes: QQQ99016_1